7,8-dihydroneopterin triphosphate biosynthesis in Roseicyclus elongatus DSM 19469

Class: Cofactor biosynthesis. Proteins placed by automatic annotation (unreviewed entries).

Sub-pathway: 7,8-dihydroneopterin triphosphate from GTP
Step 1 of 1: GTP cyclohydrolase I (EC 3.5.4.16). Genes: folE2 (roselon_03341, W8RWM0)
  GTP + H2O = 7,8-dihydroneopterin 3'-triphosphate + formate + H(+) [RHEA:17473]
